MapMan bin: Cell cycle organisation > mitosis and meiosis > meiotic recombination > DNA strand exchange > RAD51c-XRCC3 accessory DSB repair heterodimer > component XRCC3
Species: Cenchrus purpureus
Database: MapMan bin assignment (PLAZA 5.0)
Identifier: 13.3.5.4.3.2
Parent bin: Cell cycle organisation > mitosis and meiosis > meiotic recombination > DNA strand exchange > RAD51c-XRCC3 accessory DSB repair heterodimer

Genes assigned to this bin (2):
- GWHGAORA024048
- GWHGAORA059462
